A KEGG organism pathway
Organism: Saccharolobus shibatae (Prokaryotes > Archaea > Thermoproteota > Saccharolobus)
Derived from the reference map by orthology, which does not show that the pathway is active here.

[Reactions]
  2-Oxoglutarate + Taurine => L-Glutamate + Sulfoacetaldehyde. Taurine + 2-Oxoglutarate <=> Sulfoacetaldehyde + L-Glutamate (R01684, EC 2.6.1.55). Catalysed by taurine---2-oxoglutarate transaminase: J5U23_00775.
  Taurine => 5-L-Glutamyl-taurine. (5-L-Glutamyl)-peptide + Taurine <=> Peptide + 5-L-Glutamyl-taurine (R01687, EC 2.3.2.2). Catalysed by gamma-glutamyltranspeptidase / glutathione hydrolase: J5U23_00276.

Name of this pathway: Taurine and hypotaurine metabolism - Saccharolobus shibatae
KEGG pathway sshi00430
Class: Metabolism > Metabolism of other amino acids
